Pathway: Biotin metabolism - Marivivens sp. JLT3646
KEGG pathway don00780
Organism: Marivivens sp. JLT3646 (Prokaryotes > Bacteria > Alphaproteobacteria > Marivivens)
Projected from a reference pathway through KEGG orthologs, so not all of it need apply to this organism.
Class: Metabolism > Metabolism of cofactors and vitamins

Pimeloyl-ACP biosynthesis, BioC-BioH pathway, malonyl-ACP => pimeloyl-ACP (module M00572, partly present)
(1) Malonyl-[acyl-carrier protein] => Malonyl-[acp] methyl ester. Reaction R09543. No gene is listed for this step.
(2) Malonyl-[acp] methyl ester => 3-Ketoglutaryl-[acp] methyl ester. Malonyl-[acp] methyl ester + Malonyl-[acyl-carrier protein] <=> 3-Ketoglutaryl-[acp] methyl ester + CO2 + Acyl-carrier protein (R10115, EC 2.3.1.179, 2.3.1.41). Catalysed by 3-oxoacyl-[acyl-carrier-protein] synthase I: BSK21_12210; 3-oxoacyl-[acyl-carrier-protein] synthase II: BSK21_07765.
(3) 3-Ketoglutaryl-[acp] methyl ester => 3-Hydroxyglutaryl-[acp] methyl ester. 3-Ketoglutaryl-[acp] methyl ester + NADPH + H+ <=> 3-Hydroxyglutaryl-[acp] methyl ester + NADP+ (R10116, EC 1.1.1.100). Catalysed by 3-oxoacyl-[acyl-carrier protein] reductase: BSK21_04795, BSK21_07785.
(4) 3-Hydroxyglutaryl-[acp] methyl ester => Enoylglutaryl-[acp] methyl ester. 3-Hydroxyglutaryl-[acp] methyl ester <=> Enoylglutaryl-[acp] methyl ester + H2O (R10117, EC 4.2.1.59). Catalysed by 3-hydroxyacyl-[acyl-carrier-protein] dehydratase: BSK21_06965.
(5) Enoylglutaryl-[acp] methyl ester => Glutaryl-[acp] methyl ester. Enoylglutaryl-[acp] methyl ester + NADPH + H+ <=> Glutaryl-[acp] methyl ester + NADP+ (R10118, EC 1.3.1.10). Catalysed by enoyl-[acyl-carrier protein] reductase I: BSK21_07425, BSK21_12215.
(6) Glutaryl-[acp] methyl ester => 3-Ketopimeloyl-[acp] methyl ester. Glutaryl-[acp] methyl ester + Malonyl-[acyl-carrier protein] <=> 3-Ketopimeloyl-[acp] methyl ester + CO2 + Acyl-carrier protein (R10119, EC 2.3.1.179, 2.3.1.41). Catalysed by 3-oxoacyl-[acyl-carrier-protein] synthase I: BSK21_12210; 3-oxoacyl-[acyl-carrier-protein] synthase II: BSK21_07765.
(7) 3-Ketopimeloyl-[acp] methyl ester => 3-Hydroxypimeloyl-[acp] methyl ester. 3-Ketopimeloyl-[acp] methyl ester + NADPH + H+ <=> 3-Hydroxypimeloyl-[acp] methyl ester + NADP+ (R10120, EC 1.1.1.100). Catalysed by 3-oxoacyl-[acyl-carrier protein] reductase: BSK21_04795, BSK21_07785.
(8) 3-Hydroxypimeloyl-[acp] methyl ester => Enoylpimeloyl-[acp] methyl ester. 3-Hydroxypimeloyl-[acp] methyl ester <=> Enoylpimeloyl-[acp] methyl ester + H2O (R10121, EC 4.2.1.59). Catalysed by 3-hydroxyacyl-[acyl-carrier-protein] dehydratase: BSK21_06965.
(9) Enoylpimeloyl-[acp] methyl ester => Pimeloyl-[acyl-carrier protein] methyl ester. Enoylpimeloyl-[acp] methyl ester + NADPH + H+ <=> Pimeloyl-[acyl-carrier protein] methyl ester + NADP+ (R10122, EC 1.3.1.10). Catalysed by enoyl-[acyl-carrier protein] reductase I: BSK21_07425, BSK21_12215.
(10) Pimeloyl-[acyl-carrier protein] methyl ester => Pimeloyl-[acyl-carrier protein]. Reaction R09725. No gene is listed for this step.

Further reactions
Biotin => Biotinyl-5'-AMP. ATP + Biotin <=> Diphosphate + Biotinyl-5'-AMP (R01074, EC 6.3.4.15). Catalysed by BirA family transcriptional regulator, biotin operon repressor / biotin---[acetyl-CoA-carboxylase] ligase: BSK21_04760.
Biotinyl-5'-AMP => Holo-[carboxylase]. Biotinyl-5'-AMP + Apo-[carboxylase] <=> AMP + Holo-[carboxylase] (R05145, EC 6.3.4.15). Catalysed by BirA family transcriptional regulator, biotin operon repressor / biotin---[acetyl-CoA-carboxylase] ligase: BSK21_04760.
